Spermidine biosynthesis in Corallococcus exercitus

Class: Amine and polyamine biosynthesis. Proteins placed by automatic annotation (unreviewed entries).

Sub-pathway: spermidine from putrescine
Step 1 of 1: spermidine synthase (EC 2.5.1.16). Genes: speE (HMI49_18155, A0A7Y4KK41)
  S-adenosyl 3-(methylsulfanyl)propylamine + putrescine = S-methyl-5'-thioadenosine + spermidine + H(+) [RHEA:12721]

Not placed at a step:
Other members. Genes: HMI49_37645 (A0A7Y4KS39)
